Gemmobacter-aquarius (paromita98/RECONSTRUCTION-OF-GENOME-SCALE-METABOLIC-MODEL): NAD(P)/NADPH interconversion
Organism: Paragemmobacter aquarius
10 reactions and 4 genes.

1. ATP:NAD+ 2'-phosphotransferase (rxn00077_c0), EC 2.7.1.23
   ATP + NAD => H+ + ADP + NADP  (cytosol)
   Genes: NZ_CP028918_1_2778850_2778098
   KEGG R00104; MetaNetX MNXR101882

2. ATP:NADH 2'-phosphotransferase (rxn00078_c0), EC 2.7.1.86, 2.7.1.96
   ATP + NADH => H+ + ADP + NADPH  (cytosol)
   KEGG R00105; MetaNetX MNXR106390

3. quinone reductase (rxn05747_c0), EC 1.6.5.2
   H+ + NADH + Menaquinone 7 => NAD + mql7  (cytosol)

4. NADH:ubiquinone oxidoreductase (rxn06108_c0), EC 1.6.5.9
   H+ + NADH + Q => NAD + QH2  (cytosol)
   Genes: (NZ_CP028918_1_1199483_1200616 or NZ_CP028918_1_43960_45177) and NZ_CP028918_1_1203695_1204690

5. quinone reductase (rxn08976_c0), EC 1.6.5.2
   H+ + NADH + 2-Demethylmenaquinone 8 => NAD + 2-Demethylmenaquinol 8  (cytosol)

6. NAD kinase (GTP) (rxn10056_c0), EC 2.7.1.23
   NAD + GTP => H+ + NADP + GDP  (cytosol)
   Genes: NZ_CP028918_1_2778850_2778098

7. NAD kinase (dATP) (rxn10057_c0), EC 2.7.1.23
   NAD + dATP => H+ + NADP + dADP  (cytosol)
   Genes: NZ_CP028918_1_2778850_2778098

8. NAD kinase (dGTP) (rxn10058_c0), EC 2.7.1.23
   NAD + dGTP => H+ + NADP + dGDP  (cytosol)
   Genes: NZ_CP028918_1_2778850_2778098

9. NAD kinase (dCTP) (rxn10059_c0), EC 2.7.1.23
   NAD + dCTP => H+ + NADP + dCDP  (cytosol)
   Genes: NZ_CP028918_1_2778850_2778098

10. NAD kinase (dTTP) (rxn10060_c0), EC 2.7.1.23
   NAD + TTP => H+ + NADP + dTDP  (cytosol)
   Genes: NZ_CP028918_1_2778850_2778098

Genes: NZ_CP028918_1_2778850_2778098, NZ_CP028918_1_1199483_1200616, NZ_CP028918_1_43960_45177, NZ_CP028918_1_1203695_1204690